Organism: Lolium perenne
Source: MapMan bin assignment (PLAZA 5.0)

Genes assigned to this bin (1):
- V3.Lp_chr4_0G20068

MapMan bin: Photosynthesis > photophosphorylation > photosystem II > PS-II complex > component PsbTn
Identifier: 1.1.1.2.10
Parent bin: Photosynthesis > photophosphorylation > photosystem II > PS-II complex
